Organism: Arabidopsis thaliana

Inferred computationally, by protein orthology, from the curated rice pathway; names of forms and residue numbers follow that pathway's proteins.

Steps:

Step 1. Aromatic-L-amino-acid decarboxylase
Inputs: L-Trp
Outputs: CO2 + tryptamine
Takes place in: cytosol
Enzyme or catalyst: Homologues of Tryptophan decarboxylase (LOC_OS07G25590.1), aromatic-L-amino-acid decarboxylase activity (EC 4.1.1.28)
Where:
  L-Trp = L-tryptophan zwitterion
  Homologues of Tryptophan decarboxylase (LOC_OS07G25590.1) = any of TYRDC, AAS
Leads on, in another pathway, to: Strictosidine synthase; tryptamine+H2O+O2->ammonia+indole acetaldehyde+H2O2; tryptamine+O2+NADPH->N-hydroxyl-tryptamine+H2O+NADP+

Genes (2): AAS, TYRDC

These steps make up the pathway: Hydroxycinnamic acid serotonin amides biosynthesis
Plant Reactome R-ATH-1119344; GO: obsolete serotonin biosynthetic process from L-tryptophan (GO:0006587)

Part of: Secondary metabolism